EMBL GEMs Halomonas chromatireducens AGD 8 3: Folate Metabolism
Organism: Halomonas chromatireducens AGD 8 3
12 reactions and 10 genes.
The model file names no subsystems; reactions are grouped by the subsystem or pathway that their identifiers have in BiGG, VMH, KEGG or MetaCyc, so a group may be only a fragment of its pathway.

1. Glycolaldehyde dehydrogenase (GCALDD), EC 1.2.1.21
   Glycolaldehyde + H2O + Nicotinamide adenine dinucleotide -> Glycolate + 2 H+ + Nicotinamide adenine dinucleotide - reduced  (cytosol)
   Genes: WP_066447450.1

2. 2-amino-4-hydroxy-6-hydroxymethyldihydropteridine diphosphokinase (HPPK)
   ATP + 2 Amino 4 hydroxy 6 hydroxymethyl 7 8 dihydropteridine -> AMP + H+ + 2 Amino 4 hydroxy 6 hydroxymethyl 7 8 dihydropteridine diphosphate  (cytosol)
   Genes: WP_066451845.1

3. Dihydropteroate synthase (FOLD3), EC 2.5.1.15
   4-Aminobenzoate + 2 Amino 4 hydroxy 6 hydroxymethyl 7 8 dihydropteridine diphosphate -> Dihydropteroate + Diphosphate  (cytosol)
   Genes: WP_066451858.1

4. Methylenetetrahydrofolate dehydrogenase (NADP) (MTHFD), EC 1.5.1.5
   5,10-Methylenetetrahydrofolate + Nicotinamide adenine dinucleotide phosphate <-> 5,10-Methenyltetrahydrofolate + Nicotinamide adenine dinucleotide phosphate - reduced  (cytosol)
   Genes: WP_066446116.1

5. Methenyltetrahydrofolate cyclohydrolase (MTHFC), EC 3.5.4.9
   H2O + 5,10-Methenyltetrahydrofolate <-> 10-Formyltetrahydrofolate + H+  (cytosol)
   Genes: WP_066446116.1

6. Formyltetrahydrofolate deformylase (FTHFD), EC 3.5.1.10
   10-Formyltetrahydrofolate + H2O -> Formate + H+ + 5,6,7,8-Tetrahydrofolate  (cytosol)
   Genes: WP_066448448.1 or WP_066452182.1

7. Formate-tetrahydrofolate ligase (FTHFLi), EC 6.3.4.3
   ATP + Formate + 5,6,7,8-Tetrahydrofolate -> 10-Formyltetrahydrofolate + ADP + Phosphate  (cytosol)

8. Tetrahydrofolate aminomethyltransferase (THFAT), EC 2.1.2.10
   H2O + 5,10-Methenyltetrahydrofolate -> 5-Formyltetrahydrofolate + H+  (cytosol)
   Genes: WP_066445169.1

9. Aminomethyltransferase (FOMETRi), EC 2.1.2.10
   5-Formyltetrahydrofolate + H+ -> H2O + 5,10-Methenyltetrahydrofolate  (cytosol)
   Genes: WP_066445995.1

10. 5 10 methylenetetrahydrofolatereductase  NADPH (MTHFR3), EC 1.5.1.20
   2 H+ + 5,10-Methylenetetrahydrofolate + Nicotinamide adenine dinucleotide phosphate - reduced -> 5-Methyltetrahydrofolate + Nicotinamide adenine dinucleotide phosphate  (cytosol)
   Genes: WP_066443473.1

11. Dihydrofolate reductase (DHFOR2)
   7,8-Dihydrofolate + Nicotinamide adenine dinucleotide phosphate <-> Nicotinamide adenine dinucleotide phosphate - reduced + Folate  (cytosol)
   Genes: WP_066444720.1

12. Folate reductase (FOLR2), EC 1.5.1.3
   Nicotinamide adenine dinucleotide phosphate - reduced + Folate -> 7,8-Dihydrofolate + Nicotinamide adenine dinucleotide phosphate  (cytosol)
   Genes: WP_066444720.1